Alternate Carbon Metabolism in Desulfovibrio vulgaris str Miyazaki F
Subsystem of EMBL GEMs Desulfovibrio vulgaris str Miyazaki F, a genome-scale metabolic model of Desulfovibrio vulgaris str Miyazaki F. It holds 49 reactions and 59 genes.
The model file names no subsystems; reactions are grouped by the subsystem or pathway that their identifiers have in BiGG, VMH, KEGG or MetaCyc, so a group may be only a fragment of its pathway.

- (S)-Propane-1,2-diol [extracellular space] ⇌ (S)-Propane-1,2-diol [cytosol]. S-Propane-1,2-diol facilitated transport, no gene assigned.
- H+ + L-Lactaldehyde + Nicotinamide adenine dinucleotide - reduced ⇌ (S)-Propane-1,2-diol + Nicotinamide adenine dinucleotide in the cytosol. Lacaldehyde reductase (S-propane-1,2-diol forming) (EC 1.1.1.77), encoded by WP_041727626.1.
- H2O + 2-Hydroxyhepta-2-4-dienedioate → 2,4-Dihydroxyhept-2-enedioate in the cytosol. 2hh24dd hydratase, no gene assigned.
- 2,4-Dihydroxyhept-2-enedioate → Pyruvate + Succinic semialdehyde in the cytosol. 2,4-dihydroxyhept-2-ene-1,7-dioic acid aldolase (EC 4.1.2.52), no gene assigned.
- D-Ribulose 5-phosphate ⇌ D-Arabinose 5-phosphate in the cytosol. Arabinose-5-phosphate isomerase (EC 5.3.1.13), encoded by WP_012611468.1 or WP_012613415.1.
- Acetaldehyde + H2O + Ferredoxin (oxidized form 4:2) → Acetate + 3 H+ + Ferredoxin (reduced form 4:2) in the cytosol. Acetaldehyde:ferredoxin oxidoreductase, encoded by WP_012613074.1.
- Butanal + H2O + Ferredoxin (oxidized form 4:2) ⇌ Butyrate (n-C4:0) + 3 H+ + Ferredoxin (reduced form 4:2) in the cytosol. Butyraldehyde:ferredoxin oxidoreductase, encoded by WP_012613074.1.
- 2-Oxobutanoate + Coenzyme A + Ferredoxin (oxidized form 4:2) ⇌ CO2 + H+ + Propanoyl-CoA + Ferredoxin (reduced form 4:2) in the cytosol. Pyruvate synthase, encoded by WP_007525344.1 and WP_012613170.1 and WP_012613171.1 and WP_012613172.1.
- 4-Methyl-2-oxopentanoate + Coenzyme A + Ferredoxin (oxidized form 4:2) ⇌ CO2 + H+ + Isovaleryl-CoA + Ferredoxin (reduced form 4:2) in the cytosol. 4-methyl-2-oxopentaoate dehydrogenase (ferredoxin), encoded by WP_007525344.1 and WP_012613170.1 and WP_012613171.1 and WP_012613172.1.
- 3-Methyl-2-oxobutanoate + Coenzyme A + Ferredoxin (oxidized form 4:2) ⇌ CO2 + H+ + Isobutyryl-CoA + Ferredoxin (reduced form 4:2) in the cytosol. 3-methyl-2-oxobutanoate dehydrogenase (ferredoxin), encoded by WP_007525344.1 and WP_012613170.1 and WP_012613171.1 and WP_012613172.1.
- (S)-3-Methyl-2-oxopentanoate + Coenzyme A + Ferredoxin (oxidized form 4:2) ⇌ CO2 + H+ + 2-Methylbutanoyl-CoA + Ferredoxin (reduced form 4:2) in the cytosol. 3-methyl-2-oxopentanoate dehydrogenase (ferredoxin), encoded by WP_007525344.1 and WP_012613170.1 and WP_012613171.1 and WP_012613172.1.
- Phosphate + Propanoyl-CoA → Coenzyme A + Propanoyl phosphate in the cytosol. Phosphate acetyltransferase (EC 2.3.1.8), encoded by WP_012612983.1.
- ADP + Propanoyl phosphate ⇌ ATP + Propionate (n-C3:0) in the cytosol. Propionate kinase (EC 2.7.2.15), encoded by WP_012612984.1.
- ATP + Coenzyme A + Propionate (n-C3:0) → ADP + Phosphate + Propanoyl-CoA in the cytosol. Acetate-CoA ligase (ADP-forming) (EC 6.2.1.13), encoded by WP_012612895.1.
- N-Acetylneuraminate → N-Acetyl-D-mannosamine + Pyruvate in the cytosol. N-Acetylneuraminate lyase (EC 4.1.3.3), no gene assigned.
- N-Acetyl-D-mannosamine + ATP → N-Acetyl-D-mannosamine 6-phosphate + ADP + H+ in the cytosol. N-acetyl-D-mannosamine kinase (EC 2.7.1.60), no gene assigned.
- N-Acetyl-D-mannosamine 6-phosphate ⇌ N-Acetyl-D-glucosamine 6-phosphate in the cytosol. N-acetylmannosamine 6-phosphate epimerase (EC 5.1.3.9), no gene assigned.
- Methanol + Nicotinamide adenine dinucleotide ⇌ Formaldehyde + H+ + Nicotinamide adenine dinucleotide - reduced in the cytosol. Alcohol dehydrogenase (methanol) (EC 1.1.1.244), encoded by WP_012611481.1.
- D-Glyceraldehyde + H+ + Nicotinamide adenine dinucleotide - reduced ⇌ Glycerol + Nicotinamide adenine dinucleotide in the cytosol. Alcohol dehydrogenase (glycerol) (EC 1.1.1.72), encoded by WP_012611472.1.
- ATP + Glycerol → ADP + Glycerol 3-phosphate + H+ in the cytosol. Glycerol kinase (EC 2.7.1.30), encoded by WP_012611957.1.
- Nicotinamide adenine dinucleotide + Butanol ⇌ Butanal + H+ + Nicotinamide adenine dinucleotide - reduced in the cytosol. Alcohol dehydrogenase (butanol) (EC 1.1.1, 1.1.1.-), encoded by WP_012611472.1 or WP_012611481.1 or WP_015945956.1.
- Acetaldehyde + H2O + Nicotinamide adenine dinucleotide → Acetate + 2 H+ + Nicotinamide adenine dinucleotide - reduced in the cytosol. Aldehyde dehydrogenase (acetaldehyde, NAD) (EC 1.2.1.5), encoded by WP_041727626.1 or WP_041728490.1.
- D Arabinose ⇌ D-Ribulose in the cytosol. L-fucose isomerase (EC 5.3.1.3), encoded by WP_012611506.1.
- L-Arginine + H2O → L-Citrulline + Ammonium in the cytosol. Arginine deiminase (EC 3.5.3.6), encoded by WP_015946095.1.
- H2O + Cyclic diguanosine monophosphate → H+ + 5-Phosphoguanylyl(3->5)guanosine in the cytosol. 3,5-cyclic-nucleotide phosphodiesterase, encoded by WP_012611365.1 or WP_012611849.1 or WP_012612112.1 or WP_012612240.1 or WP_012612589.1 or WP_012612642.1 or WP_012612658.1 or WP_012612672.1 or WP_012612841.1 or WP_012612842.1 or WP_015946086.1 or WP_015946172.1 or WP_015946288.1 or WP_015946691.1.
- D-tartrate → H2O + Oxaloacetate in the cytosol. D(-)-tartrate dehydratase (EC 4.2.1.81), encoded by WP_012612266.1.
- D-Galactarate → 5-Dehydro-4-deoxy-D-glucarate + H2O in the cytosol. Galactarate dehydratase (EC 4.2.1.42), encoded by WP_012613121.1.
- 5-Dehydro-4-deoxy-D-glucarate → 2-Hydroxy-3-oxopropanoate + Pyruvate in the cytosol. 5-dehydro-4-deoxyglucarate aldolase (EC 4.1.2.20), encoded by WP_012613016.1.
- Hydroxypyruvate ⇌ 2-Hydroxy-3-oxopropanoate in the cytosol. Hydroxypyruvate isomerase (EC 5.3.1.22), encoded by WP_015946549.1.
- 2-Hydroxy-3-oxopropanoate + H+ + Nicotinamide adenine dinucleotide - reduced ⇌ (R)-Glycerate + Nicotinamide adenine dinucleotide in the cytosol. Tartronate semialdehyde reductase (EC 1.1.1.60), encoded by WP_015945954.1 or WP_015946547.1.
- H+ + Hydroxypyruvate + Nicotinamide adenine dinucleotide - reduced → (R)-Glycerate + Nicotinamide adenine dinucleotide in the cytosol. Hydroxypyruvate reductase (NADH) (EC 1.1.1.81), encoded by WP_012611363.1 or WP_012613020.1.
- H2O + L-Lactaldehyde + Nicotinamide adenine dinucleotide → 2 H+ + L-Lactate + Nicotinamide adenine dinucleotide - reduced in the cytosol. Lactaldehyde dehydrogenase (EC 1.2.1.22), encoded by WP_015945956.1.
- 2-Methylcitrate → Cis-2-Methylaconitate + H2O in the cytosol. 2-methylcitrate dehydratase (EC 4.2.1.79), no gene assigned.
- Cis-2-Methylaconitate + H2O ⇌ Methylisocitrate in the cytosol. 2-methylisocitrate dehydratase (EC 4.2.1.99), encoded by WP_015946638.1.
- ATP + Coenzyme A + Phenylacetic acid → AMP + Phenylacetyl-CoA + Diphosphate in the cytosol. Phenylacetate-CoA ligase (EC 6.2.1.30), encoded by WP_012611591.1 or WP_012611785.1 or WP_012611811.1 or WP_012612296.1 or WP_012612843.1.
- 2-Phosphoglycolate + H2O → Glycolate + Phosphate in the cytosol. Phosphoglycolate phosphatase (EC 3.1.3.18), encoded by WP_012613021.1 or WP_012613101.1 or WP_081437304.1.
- Glycolate + Menaquinone 8 → Glyoxylate + Menaquinol 8 in the cytosol. Glycolate oxidase, encoded by WP_012612982.1 and WP_015946496.1.
- D-Mannose 1-phosphate ⇌ D-Mannose 6-phosphate in the cytosol. Phosphomannomutase (EC 5.4.2.8), encoded by WP_015946300.1.
- H2O + Propanal + Ferredoxin (oxidized form 4:2) → 3 H+ + Propionate (n-C3:0) + Ferredoxin (reduced form 4:2) in the cytosol. Propanal:ferredoxin oxidoreductase, encoded by WP_012613074.1.
- UDPglucose ⇌ UDPgalactose in the cytosol. UDPglucose 4-epimerase (EC 5.1.3.2), encoded by WP_012611294.1 or WP_012612973.1 or WP_012613017.1 or WP_012613194.1 or WP_081437359.1.
- Maltose + Maltotriose → D-Glucose + Maltotetraose in the cytosol. Amylomaltase (maltotriose) (EC 2.4.1.25), encoded by WP_012612827.1.
- Maltose + Maltotetraose → D-Glucose + Maltopentaose in the cytosol. Amylomaltase (maltotetraose) (EC 2.4.1.25), encoded by WP_012612827.1.
- Maltose + Maltopentaose → D-Glucose + Maltohexaose in the cytosol. Amylomaltase (maltopentaose) (EC 2.4.1.25), encoded by WP_012612827.1.
- Maltose + Maltohexaose → D-Glucose + Maltoheptaose in the cytosol. Amylomaltase (maltohexaose) (EC 2.4.1.25), encoded by WP_012612827.1.
- Maltoheptaose + Phosphate ⇌ D-Glucose 1-phosphate + Maltohexaose in the cytosol. Maltodextrin phosphorylase (maltoheptaose) (EC 2.4.1.1), no gene assigned.
- Maltopentaose + Phosphate ⇌ D-Glucose 1-phosphate + Maltotetraose in the cytosol. Maltodextrin phosphorylase (maltopentaose) (EC 2.4.1.1), no gene assigned.
- Maltohexaose + Phosphate ⇌ D-Glucose 1-phosphate + Maltopentaose in the cytosol. Maltodextrin phosphorylase (maltohexaose) (EC 2.4.1.1), no gene assigned.
- D-Glucose 1-phosphate ⇌ D-Glucose 6-phosphate in the cytosol. Phosphoglucomutase (EC 5.4.2.5), encoded by WP_012611380.1 or WP_012613021.1.
- H2O + Maltotetraose → D-Glucose + Maltotriose in the cytosol. Maltodextrin glucosidase (maltotetraose), no gene assigned.